MapMan bin: Protein modification > targeting peptide maturation
Species: Ananas comosus
Database: MapMan bin assignment (PLAZA 5.0)
Identifier: 18.11
Parent bin: Protein modification
Child terms with annotated genes: Protein modification > targeting peptide maturation > endomembrane system (21); Protein modification > targeting peptide maturation > mitochondrion (17); Protein modification > targeting peptide maturation > plastid (8)

Protein modification > targeting peptide maturation > endomembrane system (21):
Aco013549, Aco008796, Aco005498, Aco017984, Aco022050, Aco014652, LOC109703513, Aco026903, Aco016082, LOC109718363, LOC109727307, Aco023270, Aco020044, LOC109713499, LOC109709289, Aco009365, Aco003311, Aco029619, LOC109724546, Aco017347, Aco021410

Protein modification > targeting peptide maturation > mitochondrion (17):
Aco001299, Aco001300, Aco002717, Aco009940, Aco009950, Aco013687, Aco016751, Aco017704, Aco019674, Aco022168, Aco029578, LOC109715359, LOC109717350, LOC109718975, LOC109721529, LOC109721945, LOC109726839

Protein modification > targeting peptide maturation > plastid (8):
LOC109724729, Aco005360, Aco010520, Aco008566, Aco005169, Aco016878, Aco006938, LOC109717897
